Carbohydrate-active enzymes of one genome, by CAZy family (locus or protein name [GenBank protein]).
Glycoside Hydrolases (GH) in 18 proteins; GlycosylTransferases (GT) in 70 proteins; Carbohydrate Esterases (CE) in 2 proteins; Carbohydrate-Binding Modules (CBM) in 6 proteins

GH3
  Cyan10605_1923 [AFZ54019.1]
GH13
  Cyan10605_0852 [AFZ52984.1]
  Cyan10605_2368 [AFZ54451.1]
GH23
  Cyan10605_0786 [AFZ52919.1]
GH24
  Cyan10605_3537 [AFZ55570.1]
GH38
  Cyan10605_0009 [AFZ52170.1]
GH57
  Cyan10605_1592 [AFZ53700.1]
  Cyan10605_2761 [AFZ54829.1]
GH77
  Cyan10605_2270 [AFZ54355.1]
GH102
  Cyan10605_2416 [AFZ54498.1]
GH104
  Cyan10605_2332 [AFZ54416.1]
GH116
  Cyan10605_1813 [AFZ53915.1]
GH176
  Cyan10605_0588 [AFZ52727.1]
GT1
  Cyan10605_0060 [AFZ52221.1]
GT2
  Cyan10605_0023 [AFZ52184.1]
  Cyan10605_0053 [AFZ52214.1]
  Cyan10605_0164 [AFZ52321.1]
  Cyan10605_0432 [AFZ52576.1]
  Cyan10605_0445 [AFZ52589.1]
  Cyan10605_0680 [AFZ52818.1]
  Cyan10605_1028 [AFZ53154.1]
  Cyan10605_1076 [AFZ53199.1]
  Cyan10605_1607 [AFZ53715.1]
  Cyan10605_2060 [AFZ54149.1]
  Cyan10605_2356 [AFZ54440.1]
  Cyan10605_2507 [AFZ54588.1]
  Cyan10605_2536 [AFZ54616.1]
  Cyan10605_2547 [AFZ54627.1]
  Cyan10605_3378 [AFZ55420.1]
  Cyan10605_2197 [AFZ54283.1]
GT2+GT4
  Cyan10605_1198 [AFZ53317.1]
GT4
  Cyan10605_0238 [AFZ52390.1]
  Cyan10605_0539 [AFZ52680.1]
  Cyan10605_0564 [AFZ52705.1]
  Cyan10605_0589 [AFZ52728.1]
  Cyan10605_0903 [AFZ53033.1]
  Cyan10605_1005 [AFZ53134.1]
  Cyan10605_1080 [AFZ53203.1]
  Cyan10605_1612 [AFZ53719.1]
  Cyan10605_2249 [AFZ54335.1]
  Cyan10605_2250 [AFZ54336.1]
  Cyan10605_2726 [AFZ54798.1]
  Cyan10605_2732 [AFZ54804.1]
  Cyan10605_3138 [AFZ55189.1]
  Cyan10605_3176 [AFZ55227.1]
  Cyan10605_3314 [AFZ55359.1]
  Cyan10605_1077 [AFZ53200.1]
  Cyan10605_1355 [AFZ53469.1]
  Cyan10605_1613 (fragment) [AFZ53720.1]
  Cyan10605_2520 [AFZ54601.1]
GT4+GT2
  Cyan10605_0300 [AFZ52448.1]
  Cyan10605_3191 [AFZ55240.1]
GT5
  Cyan10605_3000 [AFZ55060.1]
  Cyan10605_3436 [AFZ55476.1]
GT9
  Cyan10605_2487 [AFZ54568.1]
GT19
  Cyan10605_2780 [AFZ54847.1]
GT20
  Cyan10605_0413 [AFZ52557.1]
GT21
  Cyan10605_3053 [AFZ55110.1]
GT26
  Cyan10605_2184 [AFZ54270.1]
GT28
  Cyan10605_0149 [AFZ52306.1]
GT35
  Cyan10605_0430 [AFZ52574.1]
  Cyan10605_2453 [AFZ54534.1]
GT41
  Cyan10605_1207 [AFZ53326.1]
  Cyan10605_1208 [AFZ53327.1]
  Cyan10605_1209 [AFZ53328.1]
  Cyan10605_1210 [AFZ53329.1]
  Cyan10605_1211 [AFZ53330.1]
  Cyan10605_1212 [AFZ53331.1]
GT51
  Cyan10605_1339 [AFZ53453.1]
  Cyan10605_1413 [AFZ53525.1]
GT81
  Cyan10605_2124 [AFZ54212.1]
GT83
  Cyan10605_0115 [AFZ52274.1]
  Cyan10605_1691 [AFZ53794.1]
GT119
  Cyan10605_2611 [AFZ54686.1]
  Cyan10605_1300 [AFZ53415.1]
GT121
  Cyan10605_0953 [AFZ53083.1]
GTnc
  Cyan10605_0151 [AFZ52308.1]
  Cyan10605_0304 [AFZ52452.1]
GTnc+GT4
  Cyan10605_0620 [AFZ52759.1]
CE9
  Cyan10605_1020 [AFZ53146.1]
CE11
  Cyan10605_0789 [AFZ52922.1]
CBM2+CBM2+GH5+CBM2
  Cyan10605_2560 [AFZ54640.1]
CBM20
  Cyan10605_2208 [AFZ54294.1]
CBM48+GH13
  Cyan10605_0322 [AFZ52470.1]
  Cyan10605_0759 [AFZ52892.1]
  Cyan10605_1013 [AFZ53141.1]
  Cyan10605_2127 [AFZ54215.1]

Together, these records describe Cyanobacterium aponinum PCC 10605.